# Vitamin B6 metabolism - Urechidicola croceus
KEGG pathway lul00750
Organism: Urechidicola croceus (Prokaryotes > Bacteria > Bacteroidota > Urechidicola)
The steps and any description are KEGG's general ones. This genome's genes are matched to them by orthology.
Only part of this genome's gene assignments is listed here.
Class: Metabolism > Metabolism of cofactors and vitamins

## Reactions
- 2-Oxo-3-hydroxy-4-phosphobutanoate <=> O-Phospho-4-hydroxy-L-threonine. O-Phospho-4-hydroxy-L-threonine + 2-Oxoglutarate <=> 2-Oxo-3-hydroxy-4-phosphobutanoate + L-Glutamate (R05085, EC 2.6.1.52). Catalysed by phosphoserine aminotransferase: LPB138_02805.
- O-Phospho-4-hydroxy-L-threonine => 4-Hydroxy-L-threonine. O-Phospho-4-hydroxy-L-threonine + H2O <=> 4-Hydroxy-L-threonine + Orthophosphate (R05086, EC 4.2.3.1). Catalysed by threonine synthase: LPB138_03735.
